Protein biosynthesis > translation elongation > eEF1 aminoacyl-tRNA binding factor activity > eEF1B eEF1A-GDP-recycling complex > component *(eEF1B-gamma)
Solanum tuberosum, MapMan bin assignment (Mercator4 v7, UniTato)

Identifier: 17.4.1.2.2
Parent bin: Protein biosynthesis > translation elongation > eEF1 aminoacyl-tRNA binding factor activity > eEF1B eEF1A-GDP-recycling complex

Genes assigned to this bin (2):
- Soltu.DM.11G013120
- Soltu.DM.06G006540
